Menaquinone biosynthesis in Maribacter algicola

Class: Quinol/quinone metabolism. Proteins placed by automatic annotation (unreviewed entries).

Sub-pathway: menaquinol from 1,4-dihydroxy-2-naphthoate
Step 1 of 2: 1,4-dihydroxy-2-naphthoate polyprenyltransferase (EC 2.5.1.74). Genes: menA (DZC72_14080, A0A3R8PXU3)
  an all-trans-polyprenyl diphosphate + 1,4-dihydroxy-2-naphthoate + H(+) = a 2-demethylmenaquinol + CO2 + diphosphate [RHEA:26478]
Step 2 of 2: demethylmenaquinone methyltransferase (EC 2.1.1.163). Genes: ubiE (DZC72_15780, A0A3R8RXZ4)
  a 2-demethylmenaquinol + S-adenosyl-L-methionine = a menaquinol + S-adenosyl-L-homocysteine + H(+) [RHEA:42640]

Not placed at a step:
Member: 2-succinyl-5-enolpyruvyl-6-hydroxy-3-cyclohexene-1-carboxylic-acid synthase (EC 2.2.1.9). Genes: menD (DZC72_14100, A0A426RIP7)
  isochorismate + 2-oxoglutarate + H(+) = 5-enolpyruvoyl-6-hydroxy-2-succinyl-cyclohex-3-ene-1-carboxylate + CO2 [RHEA:25593]
Member: 1,4-dihydroxy-2-naphthoyl-CoA synthase (EC 4.1.3.36). Genes: menB (DZC72_11475, A0A3R8R6Q5)
  2-succinylbenzoyl-CoA + H(+) = 1,4-dihydroxy-2-naphthoyl-CoA + H2O [RHEA:26562]
